Lipopolysaccharide biosynthesis - Parasaccharibacter sp. TMW 2.1888
KEGG pathway parz00540
Organism: Parasaccharibacter sp. TMW 2.1888 (Prokaryotes > Bacteria > Alphaproteobacteria > Parasaccharibacter)
Projected from a reference pathway through KEGG orthologs, so not all of it need apply to this organism.
Class: Metabolism > Glycan biosynthesis and metabolism

[KDO2-lipid A biosynthesis, Raetz pathway, LpxL-LpxM type (module M00060, partly present)]
1) UDP-N-acetyl-alpha-D-glucosamine => UDP-3-O-(3-hydroxytetradecanoyl)-N-acetylglucosamine. (3R)-3-Hydroxytetradecanoyl-[acyl-carrier protein] + UDP-N-acetyl-alpha-D-glucosamine <=> Acyl-carrier protein + UDP-3-O-(3-hydroxytetradecanoyl)-N-acetylglucosamine (R04567, EC 2.3.1.129). Catalysed by UDP-N-acetylglucosamine acyltransferase: DTQ13_07510.
2) UDP-3-O-(3-hydroxytetradecanoyl)-N-acetylglucosamine => UDP-3-O-(3-hydroxytetradecanoyl)-D-glucosamine. UDP-3-O-(3-hydroxytetradecanoyl)-N-acetylglucosamine + H2O <=> UDP-3-O-(3-hydroxytetradecanoyl)-D-glucosamine + Acetate (R04587, EC 3.5.1.108). Catalysed by UDP-3-O-[3-hydroxymyristoyl] N-acetylglucosamine deacetylase: lpxC (DTQ13_01085).
3) UDP-3-O-(3-hydroxytetradecanoyl)-D-glucosamine => UDP-2,3-bis(3-hydroxytetradecanoyl)glucosamine. UDP-3-O-(3-hydroxytetradecanoyl)-D-glucosamine + (3R)-3-Hydroxytetradecanoyl-[acyl-carrier protein] <=> UDP-2,3-bis(3-hydroxytetradecanoyl)glucosamine + Acyl-carrier protein (R04550, EC 2.3.1.191). Catalysed by UDP-3-O-[3-hydroxymyristoyl] glucosamine N-acyltransferase: lpxD (DTQ13_07500).
4) UDP-2,3-bis(3-hydroxytetradecanoyl)glucosamine => Lipid X. UDP-2,3-bis(3-hydroxytetradecanoyl)glucosamine + H2O <=> UMP + Lipid X (R04549, EC 3.6.1.54). Catalysed by UDP-2,3-diacylglucosamine hydrolase: DTQ13_07515.
5) UDP-2,3-bis(3-hydroxytetradecanoyl)glucosamine + Lipid X => Lipid A disaccharide. UDP-2,3-bis(3-hydroxytetradecanoyl)glucosamine + Lipid X <=> UDP + Lipid A disaccharide (R04606, EC 2.4.1.182). Catalysed by lipid-A-disaccharide synthase: lpxB (DTQ13_01530).
6) Lipid A disaccharide => 2,3,2'3'-Tetrakis(3-hydroxytetradecanoyl)-D-glucosaminyl-1,6-beta-D-glucosamine 1,4'-bisphosphate. ATP + Lipid A disaccharide <=> ADP + 2,3,2'3'-Tetrakis(3-hydroxytetradecanoyl)-D-glucosaminyl-1,6-beta-D-glucosamine 1,4'-bisphosphate (R04657, EC 2.7.1.130). Catalysed by tetraacyldisaccharide 4'-kinase: lpxK (DTQ13_00350).
7) 2,3,2'3'-Tetrakis(3-hydroxytetradecanoyl)-D-glucosaminyl-1,6-beta-D-glucosamine 1,4'-bisphosphate => 3-Deoxy-D-manno-octulosonyl-lipid IV(A). 2,3,2'3'-Tetrakis(3-hydroxytetradecanoyl)-D-glucosaminyl-1,6-beta-D-glucosamine 1,4'-bisphosphate + CMP-3-deoxy-D-manno-octulosonate <=> 3-Deoxy-D-manno-octulosonyl-lipid IV(A) + CMP (R04658, EC 2.4.99.12). Catalysed by 3-deoxy-D-manno-octulosonic-acid transferase: DTQ13_00345.
8) 3-Deoxy-D-manno-octulosonyl-lipid IV(A) => KDO2-lipid IVA. 3-Deoxy-D-manno-octulosonyl-lipid IV(A) + CMP-3-deoxy-D-manno-octulosonate <=> KDO2-lipid IVA + CMP (R05074, EC 2.4.99.13). Catalysed by 3-deoxy-D-manno-octulosonic-acid transferase: DTQ13_00345.
9) KDO2-lipid IVA => Lauroyl-KDO2-lipid IV(A). Dodecanoyl-[acyl-carrier protein] + KDO2-lipid IVA <=> Lauroyl-KDO2-lipid IV(A) + Acyl-carrier protein (R05146, EC 2.3.1.241). Catalysed by Kdo2-lipid IVA lauroyltransferase/acyltransferase: DTQ13_00355.
10) Lauroyl-KDO2-lipid IV(A) => KDO2-lipid A. Reaction R05075. No gene is listed for this step.

[Further reactions]
  Octadecanoyl-[acyl-carrier protein] + H. pylori KDO2-lipid IVA <=> Stearoyl-KDO2-lipid IVA + Acyl-carrier protein (R12193, EC 2.3.1.-). Catalysed by Kdo2-lipid IVA lauroyltransferase/acyltransferase: DTQ13_00355.
  3-Deoxy-D-manno-octulosonyl-lipid IV(A) + CMP-3-deoxy-D-manno-octulosonate <=> Di[3-deoxy-D-manno-octulosonyl]-lipid IV(A) + CMP (R06285, EC 2.4.99.13). Catalysed by 3-deoxy-D-manno-octulosonic-acid transferase: DTQ13_00345.

[Other genes on the map]
  DTQ13_02685: hypothetical protein [K03275; EC 2.4.1.-]
